A KEGG organism pathway
Organism: Pseudomonas lundensis (Prokaryotes > Bacteria > other Gammaproteobacteria > Pseudomonas)
Genes are placed on KEGG's reference pathway by orthology. The organism may not use every step.

Reactions
* L-Asparagine => L-Aspartate. L-Asparagine + H2O <=> L-Aspartate + Ammonia (R00485, EC 3.5.1.1). Catalysed by L-asparaginase: AA042_10715.
* 3-Cyano-L-alanine => gamma-Glutamyl-beta-cyanoalanine. 3-Cyano-L-alanine + L-Glutamate <=> gamma-Glutamyl-beta-cyanoalanine + H2O (R03970, EC 2.3.2.2). Catalysed by gamma-glutamyltranspeptidase / glutathione hydrolase: AA042_13615.
* 3-Aminopropiononitrile => gamma-Glutamyl-beta-aminopropiononitrile. 3-Aminopropiononitrile + L-Glutamate <=> gamma-Glutamyl-beta-aminopropiononitrile + H2O (R03971, EC 2.3.2.2). Catalysed by gamma-glutamyltranspeptidase / glutathione hydrolase: AA042_13615.
* Dhurrin => (S)-4-Hydroxymandelonitrile. Dhurrin + H2O <=> (S)-4-Hydroxymandelonitrile + beta-D-Glucose (R10035, EC 3.2.1.21). Catalysed by beta-glucosidase: AA042_16805.
* Glycine <=> L-Serine. 5,10-Methylenetetrahydrofolate + Glycine + H2O <=> Tetrahydrofolate + L-Serine (R00945, EC 2.1.2.1). Catalysed by glycine hydroxymethyltransferase: glyA (AA042_08095), glyA (AA042_06425).
* Glycine => Hydrogen cyanide. Glycine + 2 Acceptor <=> Hydrogen cyanide + CO2 + 2 Reduced acceptor (R05704, EC 1.4.99.5). Catalysed by hydrogen cyanide synthase HcnA: AA042_19290; hydrogen cyanide synthase HcnB: AA042_19295; hydrogen cyanide synthase HcnC: AA042_19300.
* Prunasin => Mandelonitrile. Prunasin + H2O <=> Mandelonitrile + D-Glucose (R02558, EC 3.2.1.21). Catalysed by beta-glucosidase: AA042_16805.
* Amygdalin => Prunasin. Prunasin + D-Glucose <=> Amygdalin + H2O (R02985, EC 3.2.1.21). Catalysed by beta-glucosidase: AA042_16805.
* Lotaustralin => (2R)-2-Hydroxy-2-methylbutanenitrile. Lotaustralin + H2O <=> (2R)-2-Hydroxy-2-methylbutanenitrile + beta-D-Glucose (R10039, EC 3.2.1.21). Catalysed by beta-glucosidase: AA042_16805.
* Linamarin => Acetone cyanohydrin. Linamarin + H2O <=> Acetone cyanohydrin + beta-D-Glucose (R10040, EC 3.2.1.21). Catalysed by beta-glucosidase: AA042_16805.

Name of this pathway: Cyanoamino acid metabolism - Pseudomonas lundensis
KEGG pathway plq00460
Class: Metabolism > Metabolism of other amino acids
